KBase model GCF_001010285.1: Folate biosynthesis
Organism: Photorhabdus thracensis
13 reactions and 10 genes.
The model file names no subsystems; reactions are grouped by the subsystem or pathway that their identifiers have in BiGG, VMH, KEGG or MetaCyc, so a group may be only a fragment of its pathway.

1. chorismate:L-glutamine aminotransferase (rxn01257_c0), EC 2.6.1.85
   L-Glutamine + Chorismate ⇌ L-Glutamate + ADC  (cytosol)
   Genes: (VY86_RS14275 and VY86_RS06130) or (VY86_RS18035 and VY86_RS14275)

2. 7,8-dihydropteroate:L-glutamate ligase (ADP-forming) (rxn01603_c0), EC 6.3.2.12, 6.3.2.17
   ATP + L-Glutamate + Dihydropteroate → ADP + Phosphate + H+ + Dihydrofolate  (cytosol)
   Genes: VY86_RS00385

3. Tetrahydrofolate:L-glutamate gamma-ligase (ADP-forming) (rxn00689_c0), EC 6.3.2.17
   ATP + L-Glutamate + Tetrahydrofolate → ADP + Phosphate + H+ + THF-L-glutamate  (cytosol)
   Genes: VY86_RS00385

4. 4-amino-4-deoxychorismate pyruvate-lyase (rxn03841_c0), EC 4.1.3.38
   ADC → Pyruvate + H+ + ABEE  (cytosol)
   Genes: VY86_RS17160

5. 2-amino-4-hydroxy-6-hydroxymethyl-7,8-dihydropteridine-diphosphate:4-aminobenzoate 2-amino-4-hydroxydihydropteridine-6-methenyltransferase (rxn02201_c0), EC 2.5.1.15
   ABEE + 2-Amino-4-hydroxy-6-hydroxymethyl-7-8-dihydropteridinediphosphate → PPi + H+ + Dihydropteroate  (cytosol)
   Genes: VY86_RS10320

6. 2-amino-4-hydroxy-6-hydroxymethyl-7,8-dihydropteridine:4-aminobenzoate 2-amino-4-hydroxydihydropteridine-6-methenyltransferase (rxn02200_c0), EC 2.5.1.15
   ABEE + 6-hydroxymethyl dihydropterin ⇌ H2O + Dihydropteroate  (cytosol)
   Genes: VY86_RS10320

7. GTP 8,9-hydrolase (rxn00302_c0), EC 3.5.4.16
   H2O + GTP → Formamidopyrimidine nucleoside triphosphate  (cytosol)
   Genes: VY86_RS15380

8. formamidopyrimidine nucleoside triphosphate amidohydrolase (rxn03419_c0), EC 3.5.4.16
   H2O + Formamidopyrimidine nucleoside triphosphate ⇌ Formate + H+ + 2,5-Diaminopyrimidine nucleoside triphosphate  (cytosol)
   Genes: VY86_RS15380

9. 2,5-Diaminopyrimidine nucleoside triphosphate mutase (rxn03421_c0), EC 3.5.4.16
   2,5-Diaminopyrimidine nucleoside triphosphate ⇌ 2,5-Diamino-6-(5'-triphosphoryl-3',4'-trihydroxy-2'-oxopentyl)- amino-4-oxopyrimidine  (cytosol)
   Genes: VY86_RS15380

10. 2-Amino-4-hydroxy-6-(erythro-1,2,3-trihydroxypropyl) dihydropteridine triphosphate hydrolase (rxn03174_c0), EC 3.5.4.16
   2,5-Diamino-6-(5'-triphosphoryl-3',4'-trihydroxy-2'-oxopentyl)- amino-4-oxopyrimidine → H2O + 7,8-Dihydroneopterin 3'-triphosphate  (cytosol)
   Genes: VY86_RS15380

11. 2-Amino-4-hydroxy-6-(erythro-1,2,3-trihydroxypropyl) dihydropteridine triphosphate phosphohydrolase (alkaline optimum) (rxn03167_c0), EC 3.1.3.1
   3 H2O + 7,8-Dihydroneopterin 3'-triphosphate → 3 Phosphate + 3 H+ + Dihydroneopterin  (cytosol)
   Genes: VY86_RS05155

12. 2-amino-4-hydroxy-6-(D-erythro-1,2,3-trihydroxypropyl)-7,8-dihydropteridine glycolaldehyde-lyase (rxn02504_c0), EC 4.1.2.25
   Dihydroneopterin ⇌ Glycolaldehyde + 6-hydroxymethyl dihydropterin  (cytosol)
   Genes: VY86_RS13535

13. ATP:2-amino-4-hydroxy-6-hydroxymethyl-7,8-dihydropteridine 6'-pyrophosphotransferase (rxn02503_c0), EC 2.7.6.3
   ATP + 6-hydroxymethyl dihydropterin ⇌ AMP + H+ + 2-Amino-4-hydroxy-6-hydroxymethyl-7-8-dihydropteridinediphosphate  (cytosol)
   Genes: VY86_RS03735

Genes: VY86_RS10320, VY86_RS13535, VY86_RS15380, VY86_RS03735, VY86_RS05155, VY86_RS17160, VY86_RS14275, VY86_RS06130, VY86_RS18035, VY86_RS00385